Glutamate metabolism in Campylobacter hominis ATCC BAA 381
Subsystem of AGORA2 Campylobacter hominis ATCC BAA 381, a genome-scale metabolic model of Campylobacter hominis ATCC BAA 381, version 2.01. It holds 3 reactions and 2 genes.

1. D-alanine transaminase (ALATA_D), EC 2.6.1.21
   2-Oxoglutarate + D-alanine <-> D-Glutamate + Pyruvate  (cytosol)
   Genes: 6666666.58932.peg.1077

2. glutamate racemase (GLUR), EC 5.1.1.3
   D-Glutamate <-> L-glutamate  (cytosol)

3. Glutamine Synthetase (GLNS), EC 6.3.1.2
   ATP + L-glutamate + Ammonium -> ADP + L-glutamine + H+ + phosphate  (cytosol)
   Genes: 360107.7.1629_18.peg

Genes: 6666666.58932.peg.1077, 360107.7.1629_18.peg